External stimuli response > salinity > SOS (Salt Overly Sensitive) signalling pathway > regulatory factor (SOS5)
Solanum lycopersicum, MapMan bin assignment (PLAZA 5.0)

Identifier: 26.6.1.4
Parent bin: External stimuli response > salinity > SOS (Salt Overly Sensitive) signalling pathway

Genes assigned to this bin (1):
- LOC101252377 (fasciclin-like arabinogalactan protein 4)
